Organism: Shinella fusca. Proteins placed by automatic annotation (unreviewed entries).

Sub-pathway: (S)-ureidoglycolate from allantoate (aminidohydrolase route)
Step 1 of 1: allantoicase (EC 3.5.3.4). Genes: alc (HNQ66_002365, A0A7W8DUG6)
  allantoate + H2O = (S)-ureidoglycolate + urea [RHEA:11016]

Not placed at a step:
Member: ureidoglycolate lyase (EC 4.3.2.3). Genes: allA (HNQ66_001984, A0A7W8DUB4), allA (HNQ66_002364, A0A7W8DUQ9)
  (S)-ureidoglycolate = urea + glyoxylate [RHEA:11304]

Pathway: (S)-allantoin degradation (nitrogen metabolism) in Shinella fusca.
